2-deoxy-D-ribose 1-phosphate degradation in Brachyspira intermedia PWS/A

Class: Carbohydrate degradation. Proteins placed by automatic annotation (unreviewed entries).

Sub-pathway: D-glyceraldehyde 3-phosphate and acetaldehyde from 2-deoxy-alpha-D-ribose 1-phosphate
Step 2 of 2: deoxyribose-phosphate aldolase (EC 4.1.2.4). Genes: deoC (Bint_0302, G0EHX3)
  2-deoxy-D-ribose 5-phosphate = D-glyceraldehyde 3-phosphate + acetaldehyde [RHEA:12821]
